A KEGG organism pathway
Organism: Pseudomonas zeae (Prokaryotes > Bacteria > other Gammaproteobacteria > Pseudomonas)
Projected from a reference pathway through KEGG orthologs, so not all of it need apply to this organism.

## Reactions
* L-Glutamate => L-Glutamyl 5-phosphate. ATP + L-Glutamate <=> ADP + L-Glutamyl 5-phosphate (R00239, EC 2.7.2.11). Catalysed by glutamate 5-kinase: proB (HU754_025800).
* L-Glutamyl 5-phosphate => L-Glutamate 5-semialdehyde. L-Glutamate 5-semialdehyde + Orthophosphate + NADP+ <=> L-Glutamyl 5-phosphate + NADPH + H+ (R03313, EC 1.2.1.41). Catalysed by glutamate-5-semialdehyde dehydrogenase: HU754_018295, HU754_026570.

Name of this pathway: Carbapenem biosynthesis - Pseudomonas zeae
KEGG pathway pze00332
Class: Metabolism > Biosynthesis of other secondary metabolites
